A KEGG organism pathway
Organism: Chryseomicrobium aureum WGS1526
Genes are placed on KEGG's reference pathway by orthology. The organism may not use every step.
Only part of this genome's gene assignments is listed here.

Reactions:
* 3-(Imidazol-4-yl)-2-oxopropyl phosphate <=> L-Histidinol phosphate. L-Histidinol phosphate + 2-Oxoglutarate <=> 3-(Imidazol-4-yl)-2-oxopropyl phosphate + L-Glutamate (R03243, EC 2.6.1.9). Catalysed by histidinol-phosphate aminotransferase: hisC (ACF3OH_06370).

The pathway described above: Histidine metabolism - Chryseomicrobium aureum WGS1526
KEGG pathway cauu00340
Class: Metabolism > Amino acid metabolism
